Fatty acid biosynthesis in Enterococcus faecalis V583

Class: Lipid metabolism. Proteins placed by automatic annotation (unreviewed entries).

Member: 3-oxoacyl-[acyl-carrier-protein] reductase (EC 1.1.1.100). Genes: fabG (EF_2881, Q820T3)
  a (3R)-hydroxyacyl-[ACP] + NADP(+) = a 3-oxoacyl-[ACP] + NADPH + H(+) [RHEA:17397]
Member: beta-ketoacyl-[acyl-carrier-protein] synthase I (EC 2.3.1.41); beta-ketoacyl-[acyl-carrier-protein] synthase II (EC 2.3.1.179). Genes: fabF-2 (EF_2880, Q820T4), fabF-1 (EF_0283, Q820V4)
  a fatty acyl-[ACP] + malonyl-[ACP] + H(+) = a 3-oxoacyl-[ACP] + holo-[ACP] + CO2 [RHEA:22836]
  (9Z)-hexadecenoyl-[ACP] + malonyl-[ACP] + H(+) = 3-oxo-(11Z)-octadecenoyl-[ACP] + holo-[ACP] + CO2 [RHEA:55040]
Other members. Genes: acpP (EF_3111, Q82ZE9), acpP (EF_2884, Q830B0), accB (EF_2879, Q830B2)
